Regulon: ORGLA02G0312200 targets (part 5 of 5)
Species: Oryza glaberrima
Database: PlantRegMap
Method: promoter motif matches that lie in conserved elements or pass the FunTFBS conservation filter

Targets with a motif in a conserved element, continued:
ORGLA07G0031700, ORGLA07G0032200, ORGLA07G0033300, ORGLA07G0034300, ORGLA07G0034500, ORGLA07G0035300, ORGLA07G0035500, ORGLA07G0038200, ORGLA07G0039300, ORGLA07G0040200, ORGLA07G0040400, ORGLA07G0040500, ORGLA07G0041000, ORGLA07G0041300, ORGLA07G0042200, ORGLA07G0042400, ORGLA07G0042700, ORGLA07G0042800, ORGLA07G0043100, ORGLA07G0045900, ORGLA07G0046000, ORGLA07G0047200, ORGLA07G0047500, ORGLA07G0047700, ORGLA07G0050600,
ORGLA07G0050800, ORGLA07G0051000, ORGLA07G0051700, ORGLA07G0051800, ORGLA07G0051900, ORGLA07G0053800, ORGLA07G0056400, ORGLA07G0057400, ORGLA07G0059400, ORGLA07G0059500, ORGLA07G0059700, ORGLA07G0059800, ORGLA07G0059900, ORGLA07G0060700, ORGLA07G0061400, ORGLA07G0062700, ORGLA07G0063000, ORGLA07G0065900, ORGLA07G0066400, ORGLA07G0066600, ORGLA07G0066700, ORGLA07G0067700, ORGLA07G0071000, ORGLA07G0072700, ORGLA07G0073400,
ORGLA07G0073500, ORGLA07G0074300, ORGLA07G0074800, ORGLA07G0075000, ORGLA07G0078100, ORGLA07G0079100, ORGLA07G0079700, ORGLA07G0080300, ORGLA07G0081800, ORGLA07G0090100, ORGLA07G0090200, ORGLA07G0090600, ORGLA07G0091400, ORGLA07G0092500, ORGLA07G0092700, ORGLA07G0093400, ORGLA07G0095200, ORGLA07G0095700, ORGLA07G0096000, ORGLA07G0096800, ORGLA07G0096900, ORGLA07G0098000, ORGLA07G0098300, ORGLA07G0099400, ORGLA07G0099700,
ORGLA07G0100200, ORGLA07G0100300, ORGLA07G0100400, ORGLA07G0101200, ORGLA07G0101300, ORGLA07G0103300, ORGLA07G0103500, ORGLA07G0104200, ORGLA07G0105400, ORGLA07G0109800, ORGLA07G0110000, ORGLA07G0110200, ORGLA07G0110400, ORGLA07G0110600, ORGLA07G0110700, ORGLA07G0112600, ORGLA07G0113500, ORGLA07G0115700, ORGLA07G0116300, ORGLA07G0117000, ORGLA07G0117400, ORGLA07G0117500, ORGLA07G0117600, ORGLA07G0118500, ORGLA07G0118900,
ORGLA07G0119400, ORGLA07G0120000, ORGLA07G0120900, ORGLA07G0122500, ORGLA07G0123000, ORGLA07G0123200, ORGLA07G0123500, ORGLA07G0123800, ORGLA07G0124300, ORGLA07G0125500, ORGLA07G0126200, ORGLA07G0128300, ORGLA07G0129000, ORGLA07G0130200, ORGLA07G0130300, ORGLA07G0130400, ORGLA07G0130600, ORGLA07G0131200, ORGLA07G0131300, ORGLA07G0131400, ORGLA07G0132500, ORGLA07G0132900, ORGLA07G0134000, ORGLA07G0135900, ORGLA07G0136100,
ORGLA07G0137100, ORGLA07G0141200, ORGLA07G0141300, ORGLA07G0142300, ORGLA07G0142900, ORGLA07G0143900, ORGLA07G0144200, ORGLA07G0144400, ORGLA07G0145300, ORGLA07G0145500, ORGLA07G0146800, ORGLA07G0147400, ORGLA07G0147500, ORGLA07G0147600, ORGLA07G0148500, ORGLA07G0148900, ORGLA07G0149100, ORGLA07G0149200, ORGLA07G0149400, ORGLA07G0151400, ORGLA07G0151600, ORGLA07G0151700, ORGLA07G0151900, ORGLA07G0152200, ORGLA07G0153200,
ORGLA07G0153400, ORGLA07G0153500, ORGLA07G0153700, ORGLA07G0153900, ORGLA07G0154600, ORGLA07G0155800, ORGLA07G0156400, ORGLA07G0157100, ORGLA07G0157800, ORGLA07G0158200, ORGLA07G0160000, ORGLA07G0160200, ORGLA07G0161900, ORGLA07G0162000, ORGLA07G0162200, ORGLA07G0162300, ORGLA07G0164700, ORGLA07G0165500, ORGLA07G0166200, ORGLA07G0166400, ORGLA07G0166600, ORGLA07G0166700, ORGLA07G0166800, ORGLA07G0167000, ORGLA07G0167400,
ORGLA07G0167500, ORGLA07G0168000, ORGLA07G0168900, ORGLA07G0169000, ORGLA07G0169500, ORGLA07G0170000, ORGLA07G0170100, ORGLA07G0170300, ORGLA07G0170400, ORGLA07G0170900, ORGLA07G0171500, ORGLA07G0171900, ORGLA07G0172400, ORGLA07G0172500, ORGLA07G0172900, ORGLA07G0173100, ORGLA07G0173500, ORGLA07G0173700, ORGLA07G0175100, ORGLA07G0175400, ORGLA07G0175600, ORGLA07G0176000, ORGLA07G0176400, ORGLA07G0176500, ORGLA07G0177900,
ORGLA07G0179300, ORGLA07G0180300, ORGLA07G0180800, ORGLA07G0181900, ORGLA07G0182200, ORGLA07G0182400, ORGLA07G0182600, ORGLA07G0183300, ORGLA07G0183900, ORGLA07G0184000, ORGLA07G0184700, ORGLA07G0184800, ORGLA07G0185100, ORGLA07G0185200, ORGLA07G0185300, ORGLA07G0186400, ORGLA07G0187300, ORGLA07G0187700, ORGLA07G0189600, ORGLA07G0189900, ORGLA07G0191900, ORGLA07G0192100, ORGLA07G0193100, ORGLA07G0193700, ORGLA07G0194200,
ORGLA07G0194400, ORGLA07G0194700, ORGLA07G0195000, ORGLA07G0195100, ORGLA07G0195300, ORGLA07G0196100, ORGLA07G0196200, ORGLA07G0196700, ORGLA07G0197200, ORGLA07G0198900, ORGLA07G0200800, ORGLA07G0201500, ORGLA07G0201600, ORGLA07G0201900, ORGLA07G0203000, ORGLA07G0203400, ORGLA07G0203700, ORGLA07G0203800, ORGLA07G0203900, ORGLA07G0204100, ORGLA07G0204400, ORGLA07G0205000, ORGLA07G0205800, ORGLA07G0206200, ORGLA07G0206400,
ORGLA07G0206500, ORGLA07G0207100, ORGLA07G0207600, ORGLA07G0207700, ORGLA07G0208700, ORGLA07G0208900, ORGLA07G0209500, ORGLA07G0210100, ORGLA07G0210300, ORGLA07G0210500, ORGLA07G0210600, ORGLA07G0210800, ORGLA07G0211700, ORGLA07G0213400, ORGLA07G0213800, ORGLA07G0214200, ORGLA07G0214400, ORGLA07G0214500, ORGLA07G0215000, ORGLA07G0215700, ORGLA07G0216700, ORGLA07G0216800, ORGLA07G0216900, ORGLA07G0217300, ORGLA07G0217400,
ORGLA07G0217500, ORGLA07G0217600, ORGLA07G0217800, ORGLA07G0218100, ORGLA07G0218400, ORGLA07G0218500, ORGLA07G0223200, ORGLA07G0229500, ORGLA07G0230300, ORGLA07G0231300, ORGLA07G0236600, ORGLA07G0236900, ORGLA07G0237700, ORGLA07G0238400, ORGLA07G0240500, ORGLA07G0243200, ORGLA07G0243800, ORGLA07G0244400, ORGLA07G0244700, ORGLA07G0245200, ORGLA07G0245300, ORGLA07G0245500, ORGLA07G0246000, ORGLA07G0246200, ORGLA07G0249400,
ORGLA07G0249600, ORGLA07G0250000, ORGLA07G0250300, ORGLA07G0250400, ORGLA07G0250800, ORGLA07G0251000, ORGLA07G0251100, ORGLA07G0251400, ORGLA07G0251700, ORGLA07G0254200, ORGLA07G0256600, ORGLA07G0257400, ORGLA07G0257500, ORGLA07G0258300, ORGLA07G0259300, ORGLA07G0259800, ORGLA07G0259900, ORGLA07G0260600, ORGLA07G0262900, ORGLA07G0263900, ORGLA07G0264100, ORGLA07G0264500, ORGLA07G0265200, ORGLA07G0265800, ORGLA07G0266400,
ORGLA07G0267300, ORGLA08G0000200, ORGLA08G0000300, ORGLA08G0000400, ORGLA08G0000500, ORGLA08G0001200, ORGLA08G0002000, ORGLA08G0002900, ORGLA08G0003100, ORGLA08G0003300, ORGLA08G0003800, ORGLA08G0004200, ORGLA08G0004600, ORGLA08G0004700, ORGLA08G0005300, ORGLA08G0005400, ORGLA08G0005700, ORGLA08G0005800, ORGLA08G0005900, ORGLA08G0006800, ORGLA08G0007000, ORGLA08G0007700, ORGLA08G0008600, ORGLA08G0009400, ORGLA08G0010800,
ORGLA08G0010900, ORGLA08G0011200, ORGLA08G0011500, ORGLA08G0012100, ORGLA08G0012200, ORGLA08G0013500, ORGLA08G0015700, ORGLA08G0016100, ORGLA08G0017100, ORGLA08G0018500, ORGLA08G0019500, ORGLA08G0019700, ORGLA08G0020100, ORGLA08G0021600, ORGLA08G0022000, ORGLA08G0023600, ORGLA08G0023800, ORGLA08G0024000, ORGLA08G0024100, ORGLA08G0024200, ORGLA08G0024300, ORGLA08G0025800, ORGLA08G0027200, ORGLA08G0027300, ORGLA08G0027600,
ORGLA08G0028500, ORGLA08G0029000, ORGLA08G0029700, ORGLA08G0030300, ORGLA08G0030400, ORGLA08G0030500, ORGLA08G0030800, ORGLA08G0031000, ORGLA08G0031600, ORGLA08G0031700, ORGLA08G0032000, ORGLA08G0032600, ORGLA08G0032900, ORGLA08G0033000, ORGLA08G0033200, ORGLA08G0034600, ORGLA08G0034700, ORGLA08G0036600, ORGLA08G0037200, ORGLA08G0037400, ORGLA08G0039800, ORGLA08G0040200, ORGLA08G0040300, ORGLA08G0040800, ORGLA08G0040900,
ORGLA08G0041000, ORGLA08G0041600, ORGLA08G0041900, ORGLA08G0042500, ORGLA08G0043100, ORGLA08G0044500, ORGLA08G0045000, ORGLA08G0045600, ORGLA08G0045900, ORGLA08G0046400, ORGLA08G0047200, ORGLA08G0047700, ORGLA08G0053900, ORGLA08G0054100, ORGLA08G0057300, ORGLA08G0058700, ORGLA08G0059400, ORGLA08G0060200, ORGLA08G0061200, ORGLA08G0062900, ORGLA08G0063400, ORGLA08G0064700, ORGLA08G0064900, ORGLA08G0066200, ORGLA08G0066600,
ORGLA08G0066900, ORGLA08G0067100, ORGLA08G0067400, ORGLA08G0068500, ORGLA08G0070200, ORGLA08G0070400, ORGLA08G0071600, ORGLA08G0071700, ORGLA08G0071800, ORGLA08G0072700, ORGLA08G0073000, ORGLA08G0073500, ORGLA08G0073800, ORGLA08G0075000, ORGLA08G0075700, ORGLA08G0075900, ORGLA08G0076300, ORGLA08G0076900, ORGLA08G0077900, ORGLA08G0079500, ORGLA08G0080800, ORGLA08G0081200, ORGLA08G0081500, ORGLA08G0081600, ORGLA08G0082400,
ORGLA08G0083800, ORGLA08G0084200, ORGLA08G0084300, ORGLA08G0084700, ORGLA08G0086600, ORGLA08G0089500, ORGLA08G0090600, ORGLA08G0091300, ORGLA08G0091500, ORGLA08G0091600, ORGLA08G0092100, ORGLA08G0094600, ORGLA08G0097700, ORGLA08G0098600, ORGLA08G0100400, ORGLA08G0100700, ORGLA08G0101800, ORGLA08G0101900, ORGLA08G0103000, ORGLA08G0104700, ORGLA08G0105200, ORGLA08G0107000, ORGLA08G0107700, ORGLA08G0108600, ORGLA08G0109300,
ORGLA08G0111600, ORGLA08G0111900, ORGLA08G0112100, ORGLA08G0112300, ORGLA08G0113500, ORGLA08G0113600, ORGLA08G0114500, ORGLA08G0116200, ORGLA08G0116500, ORGLA08G0118800, ORGLA08G0118900, ORGLA08G0120200, ORGLA08G0120400, ORGLA08G0120800, ORGLA08G0122400, ORGLA08G0122500, ORGLA08G0123300, ORGLA08G0123900, ORGLA08G0125300, ORGLA08G0125500, ORGLA08G0125800, ORGLA08G0126800, ORGLA08G0127600, ORGLA08G0128600, ORGLA08G0130500,
ORGLA08G0130700, ORGLA08G0132000, ORGLA08G0132700, ORGLA08G0134100, ORGLA08G0134300, ORGLA08G0134400, ORGLA08G0135500, ORGLA08G0135800, ORGLA08G0137300, ORGLA08G0138000, ORGLA08G0138400, ORGLA08G0138500, ORGLA08G0139800, ORGLA08G0140200, ORGLA08G0141300, ORGLA08G0143700, ORGLA08G0144300, ORGLA08G0144600, ORGLA08G0144700, ORGLA08G0145900, ORGLA08G0146800, ORGLA08G0148400, ORGLA08G0148500, ORGLA08G0149300, ORGLA08G0150100,
ORGLA08G0150300, ORGLA08G0153700, ORGLA08G0153800, ORGLA08G0154100, ORGLA08G0154500, ORGLA08G0154700, ORGLA08G0155100, ORGLA08G0155600, ORGLA08G0157100, ORGLA08G0157300, ORGLA08G0157400, ORGLA08G0157900, ORGLA08G0158600, ORGLA08G0159000, ORGLA08G0159300, ORGLA08G0159500, ORGLA08G0159800, ORGLA08G0159900, ORGLA08G0160400, ORGLA08G0160900, ORGLA08G0161600, ORGLA08G0161800, ORGLA08G0162000, ORGLA08G0162800, ORGLA08G0163400,
ORGLA08G0164500, ORGLA08G0164700, ORGLA08G0165000, ORGLA08G0166000, ORGLA08G0168000, ORGLA08G0168100, ORGLA08G0168500, ORGLA08G0170600, ORGLA08G0170900, ORGLA08G0171100, ORGLA08G0171300, ORGLA08G0173200, ORGLA08G0173400, ORGLA08G0173500, ORGLA08G0173700, ORGLA08G0175800, ORGLA08G0176900, ORGLA08G0177200, ORGLA08G0178000, ORGLA08G0178700, ORGLA08G0178800, ORGLA08G0179000, ORGLA08G0179200, ORGLA08G0179300, ORGLA08G0179600,
ORGLA08G0179800, ORGLA08G0180800, ORGLA08G0181000, ORGLA08G0181700, ORGLA08G0183800, ORGLA08G0184600, ORGLA08G0184800, ORGLA08G0186500, ORGLA08G0187100, ORGLA08G0187600, ORGLA08G0187700, ORGLA08G0189700, ORGLA08G0190400, ORGLA08G0190800, ORGLA08G0191200, ORGLA08G0191500, ORGLA08G0191800, ORGLA08G0191900, ORGLA08G0192600, ORGLA08G0192800, ORGLA08G0192900, ORGLA08G0199500, ORGLA08G0199900, ORGLA08G0201900, ORGLA08G0203100,
ORGLA08G0208900, ORGLA08G0211200, ORGLA08G0215200, ORGLA08G0215300, ORGLA08G0216000, ORGLA08G0216200, ORGLA08G0216800, ORGLA08G0217300, ORGLA08G0218300, ORGLA08G0218900, ORGLA08G0219100, ORGLA08G0219900, ORGLA08G0220300, ORGLA08G0220600, ORGLA08G0221200, ORGLA08G0222400, ORGLA08G0222700, ORGLA08G0223600, ORGLA08G0224100, ORGLA08G0224700, ORGLA08G0225500, ORGLA08G0225800, ORGLA08G0227000, ORGLA08G0227400, ORGLA08G0229300,
ORGLA08G0229400, ORGLA08G0229600, ORGLA08G0231200, ORGLA08G0231300, ORGLA08G0231900, ORGLA08G0232100, ORGLA08G0232400, ORGLA08G0234400, ORGLA08G0234800, ORGLA08G0235200, ORGLA08G0235300, ORGLA08G0236000, ORGLA08G0236400, ORGLA08G0236500, ORGLA08G0236600, ORGLA09G0000600, ORGLA09G0000700, ORGLA09G0000800, ORGLA09G0001400, ORGLA09G0001500, ORGLA09G0003200, ORGLA09G0003500, ORGLA09G0006100, ORGLA09G0008700, ORGLA09G0009500,
ORGLA09G0012600, ORGLA09G0013000, ORGLA09G0013100, ORGLA09G0013200, ORGLA09G0014000, ORGLA09G0014400, ORGLA09G0016400, ORGLA09G0016600, ORGLA09G0017500, ORGLA09G0017600, ORGLA09G0020200, ORGLA09G0021300, ORGLA09G0022500, ORGLA09G0024800, ORGLA09G0025000, ORGLA09G0026300, ORGLA09G0027000, ORGLA09G0027900, ORGLA09G0028300, ORGLA09G0029500, ORGLA09G0029700, ORGLA09G0030500, ORGLA09G0033300, ORGLA09G0033600, ORGLA09G0033900,
ORGLA09G0034000, ORGLA09G0034400, ORGLA09G0034600, ORGLA09G0034700, ORGLA09G0035400, ORGLA09G0035800, ORGLA09G0039200, ORGLA09G0040700, ORGLA09G0041200, ORGLA09G0041800, ORGLA09G0042800, ORGLA09G0047600, ORGLA09G0050900, ORGLA09G0052800, ORGLA09G0053200, ORGLA09G0053500, ORGLA09G0054300, ORGLA09G0054900, ORGLA09G0055700, ORGLA09G0055800, ORGLA09G0056500, ORGLA09G0057600, ORGLA09G0057700, ORGLA09G0057800, ORGLA09G0058400,
ORGLA09G0059100, ORGLA09G0059500, ORGLA09G0060300, ORGLA09G0060600, ORGLA09G0061200, ORGLA09G0062600, ORGLA09G0063300, ORGLA09G0063600, ORGLA09G0063900, ORGLA09G0064000, ORGLA09G0065400, ORGLA09G0066300, ORGLA09G0068400, ORGLA09G0069600, ORGLA09G0071400, ORGLA09G0073600, ORGLA09G0074400, ORGLA09G0074600, ORGLA09G0075400, ORGLA09G0076200, ORGLA09G0076300, ORGLA09G0077200, ORGLA09G0077400, ORGLA09G0077700, ORGLA09G0077900,
ORGLA09G0078800, ORGLA09G0079300, ORGLA09G0080200, ORGLA09G0084300, ORGLA09G0084400, ORGLA09G0084600, ORGLA09G0085000, ORGLA09G0085400, ORGLA09G0085500, ORGLA09G0087100, ORGLA09G0087400, ORGLA09G0087600, ORGLA09G0087900, ORGLA09G0088000, ORGLA09G0088300, ORGLA09G0089400, ORGLA09G0089500, ORGLA09G0090600, ORGLA09G0091200, ORGLA09G0092200, ORGLA09G0092400, ORGLA09G0093700, ORGLA09G0094700, ORGLA09G0094800, ORGLA09G0095100,
ORGLA09G0095300, ORGLA09G0095600, ORGLA09G0096200, ORGLA09G0096400, ORGLA09G0097200, ORGLA09G0098200, ORGLA09G0099200, ORGLA09G0100400, ORGLA09G0100500, ORGLA09G0101100, ORGLA09G0101200, ORGLA09G0101900, ORGLA09G0102600, ORGLA09G0104400, ORGLA09G0104500, ORGLA09G0105200, ORGLA09G0105900, ORGLA09G0106200, ORGLA09G0107000, ORGLA09G0107800, ORGLA09G0108700, ORGLA09G0108800, ORGLA09G0109200, ORGLA09G0110000, ORGLA09G0111700,
ORGLA09G0112000, ORGLA09G0114400, ORGLA09G0114700, ORGLA09G0115100, ORGLA09G0115200, ORGLA09G0115400, ORGLA09G0115700, ORGLA09G0116000, ORGLA09G0116700, ORGLA09G0117000, ORGLA09G0118200, ORGLA09G0119400, ORGLA09G0119600, ORGLA09G0119900, ORGLA09G0121000, ORGLA09G0121100, ORGLA09G0122400, ORGLA09G0123000, ORGLA09G0124700, ORGLA09G0124800, ORGLA09G0125000, ORGLA09G0125900, ORGLA09G0126200, ORGLA09G0127000, ORGLA09G0127100,
ORGLA09G0127700, ORGLA09G0128500, ORGLA09G0128800, ORGLA09G0128900, ORGLA09G0129200, ORGLA09G0129300, ORGLA09G0129800, ORGLA09G0129900, ORGLA09G0130000, ORGLA09G0130300, ORGLA09G0131300, ORGLA09G0132500, ORGLA09G0132700, ORGLA09G0133800, ORGLA09G0133900, ORGLA09G0134200, ORGLA09G0134500, ORGLA09G0135700, ORGLA09G0135800, ORGLA09G0136100, ORGLA09G0136900, ORGLA09G0137000, ORGLA09G0137700, ORGLA09G0138000, ORGLA09G0138100,
ORGLA09G0138300, ORGLA09G0138500, ORGLA09G0139200, ORGLA09G0139600, ORGLA09G0140600, ORGLA09G0141600, ORGLA09G0141900, ORGLA09G0142100, ORGLA09G0142300, ORGLA09G0142800, ORGLA09G0142900, ORGLA09G0143100, ORGLA09G0143900, ORGLA09G0144100, ORGLA09G0144200, ORGLA09G0144700, ORGLA09G0145400, ORGLA09G0147900, ORGLA09G0148000, ORGLA09G0149200, ORGLA09G0151900, ORGLA09G0152100, ORGLA09G0153500, ORGLA09G0153900, ORGLA09G0154300,
ORGLA09G0154600, ORGLA09G0155400, ORGLA09G0155800, ORGLA09G0156000, ORGLA09G0157600, ORGLA09G0157700, ORGLA09G0158000, ORGLA09G0159900, ORGLA09G0161000, ORGLA09G0161200, ORGLA09G0161800, ORGLA09G0162100, ORGLA09G0162300, ORGLA09G0162800, ORGLA09G0163000, ORGLA09G0163700, ORGLA09G0164100, ORGLA09G0164200, ORGLA09G0164900, ORGLA09G0165200, ORGLA09G0166000, ORGLA09G0166700, ORGLA09G0167900, ORGLA09G0170000, ORGLA09G0170300,
ORGLA09G0170900, ORGLA09G0172000, ORGLA09G0173700, ORGLA09G0176400, ORGLA09G0180900, ORGLA09G0184200, ORGLA09G0184300, ORGLA10G0000300, ORGLA10G0000600, ORGLA10G0001800, ORGLA10G0006600, ORGLA10G0008600, ORGLA10G0011900, ORGLA10G0014700, ORGLA10G0015400, ORGLA10G0018600, ORGLA10G0018900, ORGLA10G0021500, ORGLA10G0021800, ORGLA10G0022300, ORGLA10G0023100, ORGLA10G0023900, ORGLA10G0024500, ORGLA10G0025600, ORGLA10G0026000,
ORGLA10G0027300, ORGLA10G0027400, ORGLA10G0028200, ORGLA10G0028400, ORGLA10G0028500, ORGLA10G0028600, ORGLA10G0030000, ORGLA10G0030100, ORGLA10G0030300, ORGLA10G0033100, ORGLA10G0035000, ORGLA10G0036200, ORGLA10G0037300, ORGLA10G0038300, ORGLA10G0040000, ORGLA10G0040900, ORGLA10G0041900, ORGLA10G0042400, ORGLA10G0042600, ORGLA10G0043100, ORGLA10G0044900, ORGLA10G0045100, ORGLA10G0046400, ORGLA10G0047300, ORGLA10G0047500,
ORGLA10G0047700, ORGLA10G0049500, ORGLA10G0052300, ORGLA10G0052400, ORGLA10G0054000, ORGLA10G0054100, ORGLA10G0055400, ORGLA10G0055600, ORGLA10G0064100, ORGLA10G0064800, ORGLA10G0067100, ORGLA10G0068100, ORGLA10G0069200, ORGLA10G0071200, ORGLA10G0072700, ORGLA10G0072900, ORGLA10G0073700, ORGLA10G0074500, ORGLA10G0074800, ORGLA10G0075400, ORGLA10G0077700, ORGLA10G0078400, ORGLA10G0078900, ORGLA10G0079800, ORGLA10G0079900,
ORGLA10G0080500, ORGLA10G0081500, ORGLA10G0081900, ORGLA10G0082100, ORGLA10G0082200, ORGLA10G0082500, ORGLA10G0082800, ORGLA10G0083900, ORGLA10G0084500, ORGLA10G0084600, ORGLA10G0084900, ORGLA10G0085300, ORGLA10G0087500, ORGLA10G0088000, ORGLA10G0088100, ORGLA10G0089100, ORGLA10G0089200, ORGLA10G0090200, ORGLA10G0094500, ORGLA10G0095200, ORGLA10G0097900, ORGLA10G0098100, ORGLA10G0098300, ORGLA10G0098400, ORGLA10G0100500,
ORGLA10G0101500, ORGLA10G0101600, ORGLA10G0102700, ORGLA10G0102800, ORGLA10G0103800, ORGLA10G0107100, ORGLA10G0107200, ORGLA10G0107300, ORGLA10G0107400, ORGLA10G0107800, ORGLA10G0108100, ORGLA10G0109600, ORGLA10G0109800, ORGLA10G0110900, ORGLA10G0112100, ORGLA10G0112200, ORGLA10G0112400, ORGLA10G0112600, ORGLA10G0113300, ORGLA10G0113400, ORGLA10G0113500, ORGLA10G0114300, ORGLA10G0114800, ORGLA10G0115500, ORGLA10G0115700,
ORGLA10G0116600, ORGLA10G0117400, ORGLA10G0118400, ORGLA10G0118900, ORGLA10G0119300, ORGLA10G0119700, ORGLA10G0120100, ORGLA10G0120200, ORGLA10G0122100, ORGLA10G0123100, ORGLA10G0124100, ORGLA10G0124600, ORGLA10G0125600, ORGLA10G0125700, ORGLA10G0126300, ORGLA10G0127000, ORGLA10G0127400, ORGLA10G0127500, ORGLA10G0127600, ORGLA10G0127900, ORGLA10G0128000, ORGLA10G0128300, ORGLA10G0128800, ORGLA10G0129900, ORGLA10G0130000,
ORGLA10G0130100, ORGLA10G0130200, ORGLA10G0131100, ORGLA10G0131400, ORGLA10G0132500, ORGLA10G0132600, ORGLA10G0133500, ORGLA10G0134400, ORGLA10G0135600, ORGLA10G0136100, ORGLA10G0136200, ORGLA10G0136300, ORGLA10G0136700, ORGLA10G0137300, ORGLA10G0137400, ORGLA10G0137900, ORGLA10G0138400, ORGLA10G0138600, ORGLA10G0139000, ORGLA10G0139300, ORGLA10G0139700, ORGLA10G0140700, ORGLA10G0141000, ORGLA10G0141600, ORGLA10G0141800,
ORGLA10G0142900, ORGLA10G0143700, ORGLA10G0143800, ORGLA10G0145100, ORGLA10G0145400, ORGLA10G0146000, ORGLA10G0146100, ORGLA10G0146200, ORGLA10G0146400, ORGLA10G0146500, ORGLA10G0146700, ORGLA10G0146800, ORGLA10G0146900, ORGLA10G0147800, ORGLA10G0148000, ORGLA10G0149900, ORGLA10G0150300, ORGLA10G0150700, ORGLA10G0151200, ORGLA10G0151700, ORGLA10G0152000, ORGLA10G0161700, ORGLA10G0165400, ORGLA10G0168000, ORGLA10G0168200,
ORGLA11G0001600, ORGLA11G0003300, ORGLA11G0004200, ORGLA11G0005700, ORGLA11G0005800, ORGLA11G0006300, ORGLA11G0006400, ORGLA11G0008000, ORGLA11G0008800, ORGLA11G0008900, ORGLA11G0009700, ORGLA11G0010400, ORGLA11G0010800, ORGLA11G0011800, ORGLA11G0012700, ORGLA11G0013100, ORGLA11G0013200, ORGLA11G0014300, ORGLA11G0015100, ORGLA11G0017000, ORGLA11G0018000, ORGLA11G0019200, ORGLA11G0019300, ORGLA11G0019600, ORGLA11G0020400,
ORGLA11G0022000, ORGLA11G0022800, ORGLA11G0023200, ORGLA11G0025400, ORGLA11G0026900, ORGLA11G0027900, ORGLA11G0028200, ORGLA11G0028400, ORGLA11G0030200, ORGLA11G0030500, ORGLA11G0030600, ORGLA11G0031400, ORGLA11G0032100, ORGLA11G0032200, ORGLA11G0032400, ORGLA11G0033100, ORGLA11G0033500, ORGLA11G0034000, ORGLA11G0034100, ORGLA11G0034700, ORGLA11G0035000, ORGLA11G0035100, ORGLA11G0036500, ORGLA11G0039400, ORGLA11G0040500,
ORGLA11G0041300, ORGLA11G0041600, ORGLA11G0042300, ORGLA11G0042400, ORGLA11G0044300, ORGLA11G0044400, ORGLA11G0045700, ORGLA11G0047300, ORGLA11G0047800, ORGLA11G0048000, ORGLA11G0048200, ORGLA11G0050700, ORGLA11G0052400, ORGLA11G0052500, ORGLA11G0052800, ORGLA11G0054000, ORGLA11G0055900, ORGLA11G0057200, ORGLA11G0058900, ORGLA11G0063800, ORGLA11G0064000, ORGLA11G0064700, ORGLA11G0068600, ORGLA11G0068900, ORGLA11G0070100,
ORGLA11G0070500, ORGLA11G0073200, ORGLA11G0073400, ORGLA11G0078500, ORGLA11G0080900, ORGLA11G0081000, ORGLA11G0082100, ORGLA11G0082200, ORGLA11G0088800, ORGLA11G0092100, ORGLA11G0093800, ORGLA11G0094000, ORGLA11G0094300, ORGLA11G0097700, ORGLA11G0100100, ORGLA11G0100700, ORGLA11G0105900, ORGLA11G0107900, ORGLA11G0108500, ORGLA11G0108600, ORGLA11G0109000, ORGLA11G0110400, ORGLA11G0113500, ORGLA11G0114600, ORGLA11G0114700,
ORGLA11G0116300, ORGLA11G0116600, ORGLA11G0116800, ORGLA11G0117400, ORGLA11G0117500, ORGLA11G0119700, ORGLA11G0121400, ORGLA11G0121700, ORGLA11G0124900, ORGLA11G0125000, ORGLA11G0128700, ORGLA11G0128900, ORGLA11G0129500, ORGLA11G0130000, ORGLA11G0130200, ORGLA11G0130900, ORGLA11G0132700, ORGLA11G0133000, ORGLA11G0134500, ORGLA11G0134800, ORGLA11G0136300, ORGLA11G0136700, ORGLA11G0139100, ORGLA11G0139700, ORGLA11G0141200,
ORGLA11G0141500, ORGLA11G0141800, ORGLA11G0142000, ORGLA11G0142200, ORGLA11G0142400, ORGLA11G0146400, ORGLA11G0146700, ORGLA11G0146800, ORGLA11G0148300, ORGLA11G0148600, ORGLA11G0150400, ORGLA11G0151200, ORGLA11G0151500, ORGLA11G0151600, ORGLA11G0152300, ORGLA11G0153800, ORGLA11G0155900, ORGLA11G0158400, ORGLA11G0161300, ORGLA11G0162300, ORGLA11G0162600, ORGLA11G0164500, ORGLA11G0164800, ORGLA11G0165400, ORGLA11G0166400,
ORGLA11G0168900, ORGLA11G0169100, ORGLA11G0173100, ORGLA11G0173500, ORGLA11G0174900, ORGLA11G0175000, ORGLA11G0175100, ORGLA11G0175600, ORGLA11G0177500, ORGLA11G0177800, ORGLA11G0178000, ORGLA11G0180200, ORGLA11G0181000, ORGLA11G0181700, ORGLA11G0184900, ORGLA11G0186800, ORGLA11G0189800, ORGLA11G0197200, ORGLA11G0197400, ORGLA11G0198500, ORGLA11G0200500, ORGLA11G0201000, ORGLA11G0201300, ORGLA11G0202500, ORGLA11G0202700,
ORGLA11G0203600, ORGLA11G0209600, ORGLA11G0212200, ORGLA11G0212800, ORGLA11G0213200, ORGLA11G0213500, ORGLA11G0219900, ORGLA11G0221200, ORGLA11G0221400, ORGLA11G0221500, ORGLA11G0221600, ORGLA11G0221700, ORGLA12G0000500, ORGLA12G0001400, ORGLA12G0001500, ORGLA12G0001800, ORGLA12G0001900, ORGLA12G0002500, ORGLA12G0002600, ORGLA12G0003100, ORGLA12G0004200, ORGLA12G0004300, ORGLA12G0004400, ORGLA12G0005200, ORGLA12G0007100,
ORGLA12G0008100, ORGLA12G0008200, ORGLA12G0008500, ORGLA12G0011500, ORGLA12G0011800, ORGLA12G0012600, ORGLA12G0015200, ORGLA12G0016200, ORGLA12G0016400, ORGLA12G0017700, ORGLA12G0018000, ORGLA12G0020500, ORGLA12G0020800, ORGLA12G0020900, ORGLA12G0021200, ORGLA12G0022000, ORGLA12G0024600, ORGLA12G0025300, ORGLA12G0026000, ORGLA12G0026500, ORGLA12G0026900, ORGLA12G0027300, ORGLA12G0028200, ORGLA12G0028300, ORGLA12G0028400,
ORGLA12G0028500, ORGLA12G0029500, ORGLA12G0031400, ORGLA12G0032400, ORGLA12G0032800, ORGLA12G0033900, ORGLA12G0034300, ORGLA12G0034600, ORGLA12G0035600, ORGLA12G0036000, ORGLA12G0037700, ORGLA12G0037900, ORGLA12G0038600, ORGLA12G0039100, ORGLA12G0039200, ORGLA12G0039600, ORGLA12G0039900, ORGLA12G0040400, ORGLA12G0040700, ORGLA12G0041300, ORGLA12G0041600, ORGLA12G0042600, ORGLA12G0043800, ORGLA12G0044200, ORGLA12G0044500,
ORGLA12G0046500, ORGLA12G0046600, ORGLA12G0047000, ORGLA12G0047100, ORGLA12G0047700, ORGLA12G0049800, ORGLA12G0049900, ORGLA12G0050500, ORGLA12G0051500, ORGLA12G0051900, ORGLA12G0052500, ORGLA12G0054000, ORGLA12G0054300, ORGLA12G0055100, ORGLA12G0055200, ORGLA12G0056900, ORGLA12G0057100, ORGLA12G0059400, ORGLA12G0060100, ORGLA12G0060200, ORGLA12G0061100, ORGLA12G0061700, ORGLA12G0065000, ORGLA12G0065600, ORGLA12G0067400,
ORGLA12G0067700, ORGLA12G0068300, ORGLA12G0068400, ORGLA12G0070600, ORGLA12G0071700, ORGLA12G0074500, ORGLA12G0075000, ORGLA12G0077700, ORGLA12G0078200, ORGLA12G0078700, ORGLA12G0079300, ORGLA12G0083300, ORGLA12G0083400, ORGLA12G0084000, ORGLA12G0086500, ORGLA12G0086800, ORGLA12G0086900, ORGLA12G0088700, ORGLA12G0089700, ORGLA12G0096300, ORGLA12G0096900, ORGLA12G0098100, ORGLA12G0099500, ORGLA12G0099700, ORGLA12G0104200,
ORGLA12G0108100, ORGLA12G0109100, ORGLA12G0109400, ORGLA12G0112400, ORGLA12G0113000, ORGLA12G0113600, ORGLA12G0113900, ORGLA12G0114100, ORGLA12G0114400, ORGLA12G0115100, ORGLA12G0115400, ORGLA12G0115700, ORGLA12G0116800, ORGLA12G0116900, ORGLA12G0117300, ORGLA12G0118300, ORGLA12G0118600, ORGLA12G0120300, ORGLA12G0120500, ORGLA12G0120700, ORGLA12G0121000, ORGLA12G0121100, ORGLA12G0122600, ORGLA12G0123100, ORGLA12G0123500,
ORGLA12G0124300, ORGLA12G0124500, ORGLA12G0125600, ORGLA12G0125700, ORGLA12G0126000, ORGLA12G0126300, ORGLA12G0128100, ORGLA12G0128300, ORGLA12G0129700, ORGLA12G0130000, ORGLA12G0130700, ORGLA12G0132700, ORGLA12G0132900, ORGLA12G0133100, ORGLA12G0133800, ORGLA12G0134100, ORGLA12G0134900, ORGLA12G0135300, ORGLA12G0135800, ORGLA12G0135900, ORGLA12G0136500, ORGLA12G0137500, ORGLA12G0138000, ORGLA12G0139800, ORGLA12G0139900,
ORGLA12G0141000, ORGLA12G0141800, ORGLA12G0141900, ORGLA12G0144000, ORGLA12G0144100, ORGLA12G0144700, ORGLA12G0146400, ORGLA12G0146500, ORGLA12G0146700, ORGLA12G0147400, ORGLA12G0147700, ORGLA12G0148000, ORGLA12G0148300, ORGLA12G0148800, ORGLA12G0148900, ORGLA12G0150000, ORGLA12G0150500, ORGLA12G0150700, ORGLA12G0151100, ORGLA12G0153300, ORGLA12G0153600, ORGLA12G0154500, ORGLA12G0154700, ORGLA12G0155900, ORGLA12G0156400,
ORGLA12G0156900, ORGLA12G0157400, ORGLA12G0157900, ORGLA12G0158900, ORGLA12G0159500, ORGLA12G0160900, ORGLA12G0161000, ORGLA12G0161100, ORGLA12G0161300, ORGLA12G0161600, ORGLA12G0161900, ORGLA12G0162100, ORGLA12G0163200, ORGLA12G0164200, ORGLA12G0164400, ORGLA12G0165600, ORGLA12G0166400, ORGLA12G0168600, ORGLA12G0169500, ORGLA12G0170300, ORGLA12G0170700, ORGLA12G0170800, ORGLA12G0172500, ORGLA12G0172900, ORGLA12G0173100,
ORGLA12G0173500, ORGLA12G0173700, ORGLA12G0173800, ORGLA12G0175300, ORGLA12G0175400, ORGLA12G0176700, ORGLA12G0176800, ORGLA12G0178100, ORGLA12G0178300, ORGLA12G0182200, ORGLA12G0182800, ORGLA12G0184200, ORGLA12G0186000, ORGLA12G0196500, ORGLA12G0196700, ORGLA12G0197200, ORGLA12G0197500, ORGLA12G0198000, ORGLA12G0199700, ORGLA12G0199900, ORGLA12G0201700, ORGLA12G0201800, ORGLA12G0202200, ORGLA12G0202600, ORGLA12G0203400,
ORGLA12G0203600, ORGLA12G0203700, ORGLA12G0205900, RBCS, TOP6A
